Lipid metabolism > glycerolipid synthesis > phosphatidic acid > phosphatidic acid phosphatase
Arabidopsis thaliana, MapMan bin assignment (Mercator4 X4, Ensembl Plants 39)

Identifier: 5.2.1.5
Parent bin: Lipid metabolism > glycerolipid synthesis > phosphatidic acid

Genes assigned to this bin (2):
- PAH2 (phosphatidic acid phosphohydrolase 2)
- PAH1 (Lipin family protein)
